One subsystem of AGORA2 Parabacteroides merdae ERR2230111, a genome-scale metabolic model of Parabacteroides merdae ERR2230111, version 2.01: 13 reactions and 12 genes.
Reactions are grouped by the subsystem they have in other AGORA2 strains.

1. ATP phosphoribosyltransferase, EC 2.4.2.17
   ATP + 5-Phospho-alpha-D-ribose 1-diphosphate → Diphosphate + 1-(5-Phosphoribosyl)-ATP  (cytoplasm)
   Genes: ERR2230111.contigs.RAST.CDS.619

2. phosphoribosyl-ATP pyrophosphatase, EC 3.6.1.31
   Water + 1-(5-Phosphoribosyl)-ATP → proton + Diphosphate + 1-(5-Phosphoribosyl)-AMP  (cytoplasm)
   Genes: ERR2230111.contigs.RAST.CDS.850 and ERR2230111.contigs.RAST.CDS.850

3. phosphoribosyl-AMP cyclohydrolase, EC 3.5.4.19
   Water + 1-(5-Phosphoribosyl)-AMP → 1-(5-Phosphoribosyl)-5-[(5-phosphoribosylamino)methylideneamino]imidazole-4-carboxamide  (cytoplasm)
   Genes: ERR2230111.contigs.RAST.CDS.850 and ERR2230111.contigs.RAST.CDS.850

4. 1-(5-phosphoribosyl)-5-[(5-phosphoribosylamino)methylideneamino)imidazole-4-carboxamide isomerase, EC 5.3.1.16
   1-(5-Phosphoribosyl)-5-[(5-phosphoribosylamino)methylideneamino]imidazole-4-carboxamide ⇌ 5-[(5-phospho-1-deoxyribulos-1-ylamino)methylideneamino]-1-(5-phosphoribosyl)imidazole-4-carboxamide  (cytoplasm)
   Genes: ERR2230111.contigs.RAST.CDS.852

5. Imidazole-glycerol-3-phosphate synthase, EC 2.4.2.-
   L-glutamine + 5-[(5-phospho-1-deoxyribulos-1-ylamino)methylideneamino]-1-(5-phosphoribosyl)imidazole-4-carboxamide → 5-Amino-1-(5-Phospho-D-ribosyl)imidazole-4-carboxamide + D-erythro-1-(Imidazol-4-yl)glycerol 3-phosphate + L-glutamate + proton  (cytoplasm)
   Genes: ERR2230111.contigs.RAST.CDS.851 and ERR2230111.contigs.RAST.CDS.853

6. imidazoleglycerol-phosphate dehydratase, EC 4.2.1.19
   D-erythro-1-(Imidazol-4-yl)glycerol 3-phosphate → Water + 3-(Imidazol-4-yl)-2-oxopropyl phosphate  (cytoplasm)
   Genes: ERR2230111.contigs.RAST.CDS.622

7. Histidinol-phosphate aminotransferase (EC 2.6.1.9)
   2-Oxoglutarate + L-Histidinol phosphate ⇌ L-glutamate + 3-(Imidazol-4-yl)-2-oxopropyl phosphate  (cytoplasm)
   Genes: ERR2230111.contigs.RAST.CDS.621 and unknown gene

8. histidinol-phosphatase, EC 3.1.3.15
   Water + L-Histidinol phosphate → L-Histidinol + hydrogenphosphate  (cytoplasm)
   Genes: ERR2230111.contigs.RAST.CDS.980 or ERR2230111.contigs.RAST.CDS.622

9. L-histidinol:NAD+ oxidoreductase
   L-Histidinol + Nicotinamide adenine dinucleotide ⇌ proton + L-Histidinal + Nicotinamide adenine dinucleotide - reduced  (cytoplasm)
   Genes: ERR2230111.contigs.RAST.CDS.620

10. L-histidinal:NAD+ oxidoreductase
   Water + L-Histidinal + Nicotinamide adenine dinucleotide → 2 proton + L-histidine + Nicotinamide adenine dinucleotide - reduced  (cytoplasm)
   Genes: ERR2230111.contigs.RAST.CDS.620

11. Histidase, EC 4.3.1.3
   L-histidine → Ammonium + Urocanate  (cytoplasm)
   Genes: ERR2230111.contigs.RAST.CDS.3570

12. Urocanase, EC 4.2.1.49
   Water + Urocanate → 4-Imidazolone-5-propanoate  (cytoplasm)
   Genes: ERR2230111.contigs.RAST.CDS.3566

13. Imidazolonepropionase, EC 3.5.2.7
   4-Imidazolone-5-propanoate + Water → N-Formimidoyl-L-glutamate + proton  (cytoplasm)
   Genes: ERR2230111.contigs.RAST.CDS.3568

Subsystem: Histidine metabolism